Ccl6
Organism: Rattus norvegicus (translated from human by orthology)
Identifier: Q68FP3
Protein name: C-C motif chemokine 6

Regulation collected from pathway and interaction resources:
Signalling regulators without a cited paper, each activates Ccl6: A0A0G2K331 [Wang]
Fos (Protein c-Fos) induces transcription of Ccl6 [CytReg; PMID 16364464]
Jun (Transcription factor Jun) induces transcription of Ccl6 [CytReg; PMID 16364464]
Nfkb1 induces transcription of Ccl6 [CytReg; PMID 16364464]
Rela induces transcription of Ccl6 [CytReg; PMID 16364464]
Smad4 (SMAD family member 4) represses transcription of Ccl6 [ExTRI, NTNU.Curated; PMID 23891973]